Nucleotide excision repair - Psychroserpens ponticola
KEGG pathway ppon03420
Organism: Psychroserpens ponticola (Prokaryotes > Bacteria > Bacteroidota > Psychroserpens)
Genes are placed on KEGG's reference pathway by orthology. The organism may not use every step.
Class: Genetic Information Processing > Replication and repair

Nucleotide excision repair (NER) is a mechanism to recognize and repair bulky DNA damage caused by compounds, environmental carcinogens, and exposure to UV-light. In humans hereditary defects in the NER pathway are linked to at least three diseases: xeroderma pigmentosum (XP), Cockayne syndrome (CS), and trichothiodystrophy (TTD). The repair of damaged DNA involves at least 30 polypeptides within two different sub-pathways of NER known as transcription-coupled repair (TCR-NER) and global genome repair (GGR-NER). TCR refers to the expedited repair of lesions located in the actively transcribed strand of genes by RNA polymerase II (RNAP II). In GGR-NER the first step of damage recognition involves XPC-hHR23B complex together with XPE complex (in prokaryotes, uvrAB complex). The following steps of GGR-NER and TCR-NER are similar.

## Genes
* mfd (MUN68_000040): transcription-repair coupling factor [K03723; EC 5.6.2.4]
* uvrA (MUN68_005565): excinuclease ABC subunit UvrA [K03701]
* uvrA (MUN68_009775): excinuclease ABC subunit UvrA [K03701]
* uvrB (MUN68_004410): excinuclease ABC subunit UvrB [K03702]
* uvrC (MUN68_015500): excinuclease ABC subunit UvrC [K03703]
* MUN68_005450: UvrD-helicase domain-containing protein [K03657; EC 5.6.2.4]
* polA (MUN68_000580): DNA polymerase I [K02335; EC 2.7.7.7]
* ligA (MUN68_010635): NAD-dependent DNA ligase LigA [K01972; EC 6.5.1.2]
